Organism: Solanum lycopersicum
Source: MapMan bin assignment (PLAZA 5.0)

Genes assigned to this bin (7):
Solyc07g063930.4, LOC101263829, LOC101265254, Solyc12g017380.3, LOC101262327, LOC101260560, LOC101254595

MapMan bin: Solute transport > carrier-mediated transport > MFS superfamily > OCT family > organic cation transporter (OCT)
Identifier: 24.2.2.3.2
Parent bin: Solute transport > carrier-mediated transport > MFS superfamily > OCT family
